L-threonine biosynthesis in Devosia lucknowensis

Class: Amino-acid biosynthesis. Proteins placed by automatic annotation (unreviewed entries).

Sub-pathway: L-threonine from L-aspartate
Step 1 of 5: aspartate kinase (EC 2.7.2.4). Genes: SAMN06295905_3655 (A0A1Y6G867)
  L-aspartate + ATP = 4-phospho-L-aspartate + ADP [RHEA:23776]
Step 2 of 5: aspartate-semialdehyde dehydrogenase (EC 1.2.1.11). Genes: asd (SAMN06295905_3425, A0A1Y6G7P6)
  L-aspartate 4-semialdehyde + phosphate + NADP(+) = 4-phospho-L-aspartate + NADPH + H(+) [RHEA:24284]
Step 5 of 5: threonine synthase (EC 4.2.3.1). Genes: SAMN06295905_0265 (A0A1Y6EAU0)
  O-phospho-L-homoserine + H2O = L-threonine + phosphate [RHEA:10840]

Not placed at a step:
Other members. Genes: SAMN06295905_0789 (A0A1Y6EKV9)
